# Ribosome - Drosophila mojavensis
KEGG pathway dmo03010
Organism: Drosophila mojavensis (Eukaryotes > Animals > Insects > Diptera)
Derived from the reference map by orthology, which does not show that the pathway is active here.
Class: Genetic Information Processing > Translation

[Genes]
Dmoj_18SrRNA:GI25475 (Dmoj_GI25475): 18S ribosomal RNA [K01979]
Dmoj_5SrRNA:GI24891 (Dmoj_GI24891): 5S ribosomal RNA [K01981]
Dmoj_5SrRNA:GI24892 (Dmoj_GI24892): 5S ribosomal RNA [K01981]
Dmoj_5SrRNA:GI24893 (Dmoj_GI24893): 5S ribosomal RNA [K01981]
Dmoj_5SrRNA:GI24894 (Dmoj_GI24894): 5S ribosomal RNA [K01981]
Dmoj_5SrRNA:GI24895 (Dmoj_GI24895): 5S ribosomal RNA [K01981]
Dmoj_5SrRNA:GI24896 (Dmoj_GI24896): 5S ribosomal RNA [K01981]
Dmoj_5SrRNA:GI24897 (Dmoj_GI24897): 5S ribosomal RNA [K01981]
Dmoj_5SrRNA:GI24901 (Dmoj_GI24901): 5S ribosomal RNA [K01981]
Dmoj_5SrRNA:GI24902 (Dmoj_GI24902): 5S ribosomal RNA [K01981]
Dmoj_5SrRNA:GI24903 (Dmoj_GI24903): 5S ribosomal RNA [K01981]
Dmoj_5SrRNA:GI24904 (Dmoj_GI24904): 5S ribosomal RNA [K01981]
Dmoj_5SrRNA:GI24905 (Dmoj_GI24905): 5S ribosomal RNA [K01981]
Dmoj_5SrRNA:GI24906 (Dmoj_GI24906): 5S ribosomal RNA [K01981]
Dmoj_5SrRNA:GI24907 (Dmoj_GI24907): 5S ribosomal RNA [K01981]
Dmoj_5SrRNA:GI24908 (Dmoj_GI24908): 5S ribosomal RNA [K01981]
Dmoj_5SrRNA:GI24909 (Dmoj_GI24909): 5S ribosomal RNA [K01981]
Dmoj_5SrRNA:GI24910 (Dmoj_GI24910): 5S ribosomal RNA [K01981]
Dmoj_5SrRNA:GI24911 (Dmoj_GI24911): 5S ribosomal RNA [K01981]
Dmoj_5SrRNA:GI24912 (Dmoj_GI24912): 5S ribosomal RNA [K01981]
Dmoj_5SrRNA:GI24913 (Dmoj_GI24913): 5S ribosomal RNA [K01981]
Dmoj_5SrRNA:GI24914 (Dmoj_GI24914): 5S ribosomal RNA [K01981]
Dmoj_5SrRNA:GI24915 (Dmoj_GI24915): 5S ribosomal RNA [K01981]
Dmoj_5SrRNA:GI24918 (Dmoj_GI24918): 5S ribosomal RNA [K01981]
Dmoj_5SrRNA:GI24919 (Dmoj_GI24919): 5S ribosomal RNA [K01981]
Dmoj_5SrRNA:GI24920 (Dmoj_GI24920): 5S ribosomal RNA [K01981]
Dmoj_5SrRNA:GI24921 (Dmoj_GI24921): 5S ribosomal RNA [K01981]
Dmoj_5SrRNA:GI24922 (Dmoj_GI24922): 5S ribosomal RNA [K01981]
Dmoj_5SrRNA:GI24923 (Dmoj_GI24923): 5S ribosomal RNA [K01981]
Dmoj_5SrRNA:GI24924 (Dmoj_GI24924): 5S ribosomal RNA [K01981]
Dmoj_5SrRNA:GI24925 (Dmoj_GI24925): 5S ribosomal RNA [K01981]
Dmoj_5SrRNA:GI24928 (Dmoj_GI24928): 5S ribosomal RNA [K01981]
Dmoj_5SrRNA:GI24929 (Dmoj_GI24929): 5S ribosomal RNA [K01981]
Dmoj_5SrRNA:GI24930 (Dmoj_GI24930): 5S ribosomal RNA [K01981]
Dmoj_5SrRNA:GI24931 (Dmoj_GI24931): 5S ribosomal RNA [K01981]
Dmoj_5SrRNA:GI24932 (Dmoj_GI24932): 5S ribosomal RNA [K01981]
Dmoj_5SrRNA:GI24933 (Dmoj_GI24933): 5S ribosomal RNA [K01981]
Dmoj_5SrRNA:GI24934 (Dmoj_GI24934): 5S ribosomal RNA [K01981]
Dmoj_5SrRNA:GI24935 (Dmoj_GI24935): 5S ribosomal RNA [K01981]
Dmoj_5SrRNA:GI24936 (Dmoj_GI24936): 5S ribosomal RNA [K01981]
Dmoj_5SrRNA:GI24937 (Dmoj_GI24937): 5S ribosomal RNA [K01981]
Dmoj_5SrRNA:GI24938 (Dmoj_GI24938): 5S ribosomal RNA [K01981]
Dmoj_5SrRNA:GI24939 (Dmoj_GI24939): 5S ribosomal RNA [K01981]
Dmoj_5SrRNA:GI24940 (Dmoj_GI24940): 5S ribosomal RNA [K01981]
Dmoj_5SrRNA:GI24941 (Dmoj_GI24941): 5S ribosomal RNA [K01981]
Dmoj_5SrRNA:GI24942 (Dmoj_GI24942): 5S ribosomal RNA [K01981]
Dmoj_5SrRNA:GI24943 (Dmoj_GI24943): 5S ribosomal RNA [K01981]
Dmoj_5SrRNA:GI24944 (Dmoj_GI24944): 5S ribosomal RNA [K01981]
Dmoj_5SrRNA:GI24945 (Dmoj_GI24945): 5S ribosomal RNA [K01981]
Dmoj_5SrRNA:GI24946 (Dmoj_GI24946): 5S ribosomal RNA [K01981]
Dmoj_5SrRNA:GI24947 (Dmoj_GI24947): 5S ribosomal RNA [K01981]
Dmoj_5SrRNA:GI24948 (Dmoj_GI24948): 5S ribosomal RNA [K01981]
Dmoj_5SrRNA:GI24949 (Dmoj_GI24949): 5S ribosomal RNA [K01981]
Dmoj_5SrRNA:GI24950 (Dmoj_GI24950): 5S ribosomal RNA [K01981]
Dmoj_5SrRNA:GI24951 (Dmoj_GI24951): 5S ribosomal RNA [K01981]
Dmoj_5SrRNA:GI24952 (Dmoj_GI24952): 5S ribosomal RNA [K01981]
Dmoj_5SrRNA:GI24953 (Dmoj_GI24953): 5S ribosomal RNA [K01981]
Dmoj_5SrRNA:GI24954 (Dmoj_GI24954): 5S ribosomal RNA [K01981]
Dmoj_5SrRNA:GI24955 (Dmoj_GI24955): 5S ribosomal RNA [K01981]
Dmoj_5SrRNA:GI24956 (Dmoj_GI24956): 5S ribosomal RNA [K01981]
Dmoj_5SrRNA:GI24960 (Dmoj_GI24960): 5S ribosomal RNA [K01981]
Dmoj_5SrRNA:GI24961 (Dmoj_GI24961): 5S ribosomal RNA [K01981]
Dmoj_5SrRNA:GI24962 (Dmoj_GI24962): 5S ribosomal RNA [K01981]
Dmoj_5SrRNA:GI24963 (Dmoj_GI24963): 5S ribosomal RNA [K01981]
Dmoj_5SrRNA:GI24964 (Dmoj_GI24964): 5S ribosomal RNA [K01981]
Dmoj_5SrRNA:GI24965 (Dmoj_GI24965): 5S ribosomal RNA [K01981]
Dmoj_5SrRNA:GI24966 (Dmoj_GI24966): 5S ribosomal RNA [K01981]
Dmoj_5.8SrRNA:GI24898 (Dmoj_GI24898): 5.8S ribosomal RNA [K01986]
Dmoj_5.8SrRNA:GI24899 (Dmoj_GI24899): 5.8S ribosomal RNA [K01986]
Dmoj_5.8SrRNA:GI24900 (Dmoj_GI24900): 5.8S ribosomal RNA [K01986]
Dmoj_5.8SrRNA:GI24916 (Dmoj_GI24916): 5.8S ribosomal RNA [K01986]
Dmoj_5.8SrRNA:GI24917 (Dmoj_GI24917): 5.8S ribosomal RNA [K01986]
Dmoj_5.8SrRNA:GI24926 (Dmoj_GI24926): 5.8S ribosomal RNA [K01986]
Dmoj_5.8SrRNA:GI24927 (Dmoj_GI24927): 5.8S ribosomal RNA [K01986]
Dmoj_5.8SrRNA:GI24967 (Dmoj_GI24967): 5.8S ribosomal RNA [K01986]
Dmoj_GI16040: uncharacterized protein [K02998]
Dmoj_GI24366: uncharacterized protein [K02981]
Dmoj_GI22047: uncharacterized protein [K02985]
Dmoj_GI14113: uncharacterized protein [K02984]
Dmoj_GI11752: uncharacterized protein [K02987]
Dmoj_GI15824: uncharacterized protein [K02989]
Dmoj_GI22995: uncharacterized protein [K02989]
Dmoj_GI11119: uncharacterized protein [K02991]
Dmoj_GI24321: uncharacterized protein, isoform
Dmoj_GI10411: uncharacterized protein [K02995]
Dmoj_GI12083: uncharacterized protein [K02997]
Dmoj_GI11113: uncharacterized protein [K02947]
Dmoj_GI17705: uncharacterized protein [K02947]
Dmoj_GI24509: uncharacterized protein [K02947]
Dmoj_GI18949: uncharacterized protein, isoform
Dmoj_GI11681: uncharacterized protein [K02951]
Dmoj_GI13008: uncharacterized protein [K02953]
Dmoj_GI23672: uncharacterized protein [K02953]
Dmoj_GI15807: uncharacterized protein [K02955]
Dmoj_GI18903: uncharacterized protein [K02955]
Dmoj_GI21595: uncharacterized protein, isoform
Dmoj_GI19004: uncharacterized protein [K02958]
Dmoj_GI16425: uncharacterized protein [K02957]
Dmoj_GI21016: uncharacterized protein [K02960]
Dmoj_GI13264: uncharacterized protein [K02962]
Dmoj_GI21106: uncharacterized protein [K02964]
Dmoj_GI11025: uncharacterized protein [K02966]
Dmoj_GI22154: uncharacterized protein [K02969]
Dmoj_GI19989: uncharacterized protein [K02971]
Dmoj_GI20452: uncharacterized protein [K02973]
Dmoj_GI20005: uncharacterized protein [K02974]
Dmoj_GI23935: uncharacterized protein [K02975]
Dmoj_GI17205: uncharacterized protein [K02976]
Dmoj_GI22987: uncharacterized protein, isoform
Dmoj_GI10618: uncharacterized protein [K02977]
Dmoj_GI14378: uncharacterized protein [K02979]
Dmoj_GI17640: uncharacterized protein [K02979]
Dmoj_GI26289: uncharacterized protein [K02979]
Dmoj_GI22741: uncharacterized protein [K02980]
Dmoj_GI10603: uncharacterized protein [K02983]
Dmoj_GI13728: uncharacterized protein [K14753]
Dmoj_GI18083: uncharacterized protein [K14753]
Dmoj_GI21009: uncharacterized protein [K02967]
Dmoj_GI25624: uncharacterized protein, isoform
Dmoj_GI16716: uncharacterized protein [K02990]
Dmoj_GI22839: uncharacterized protein [K02996]
Dmoj_GI22917: uncharacterized protein [K02946]
Dmoj_GI23856: uncharacterized protein [K02948]
Dmoj_GI15180: uncharacterized protein, isoform
Dmoj_GI16088: uncharacterized protein [K02954]
Dmoj_GI19535: uncharacterized protein [K02956]
Dmoj_GI20456: uncharacterized protein [K02959]
Dmoj_GI19260: uncharacterized protein [K02961]
Dmoj_GI23675: uncharacterized protein [K02963]
Dmoj_GI24853: uncharacterized protein [K02963]
Dmoj_GI23247: uncharacterized protein [K02970]
Dmoj_GI12473: uncharacterized protein [K16174]
Dmoj_GI22031: uncharacterized protein [K17401]
Dmoj_GI17405: uncharacterized protein [K17402]
Dmoj_GI23426: uncharacterized protein [K17403]
Dmoj_GI14011: uncharacterized protein [K17404]
Dmoj_GI13582: uncharacterized protein [K17405]
Dmoj_GI20721: uncharacterized protein [K17406]
Dmoj_GI19579: uncharacterized protein, isoform
Dmoj_GI18979: uncharacterized protein [K17408]
Dmoj_GI11197: uncharacterized protein [K17409]
Dmoj_GI13413: uncharacterized protein [K17410]
Dmoj_GI10201: uncharacterized protein [K17411]
Dmoj_GI16536: uncharacterized protein [K17412]
Dmoj_GI11400: uncharacterized protein [K17413]
Dmoj_GI23698: uncharacterized protein, isoform
Dmoj_GI24311: uncharacterized protein [K02930]
Dmoj_GI17484: uncharacterized protein [K02932]
Dmoj_GI25981: uncharacterized protein [K02932]
Dmoj_GI24201: uncharacterized protein [K02934]
Dmoj_GI17062: uncharacterized protein [K02937]
Dmoj_GI17599: uncharacterized protein [K02937]
Dmoj_GI16190: uncharacterized protein [K02936]
Dmoj_GI12472: uncharacterized protein [K02938]
Dmoj_GI20564: uncharacterized protein [K02940]
Dmoj_GI23790: uncharacterized protein [K02866]
Dmoj_GI26130: uncharacterized protein [K02865]
Dmoj_GI18837: uncharacterized protein, isoform
Dmoj_GI18857: uncharacterized protein [K02870]
Dmoj_GI17580: uncharacterized protein [K02873]
Dmoj_GI10239: uncharacterized protein [K02872]
Dmoj_GI12911: uncharacterized protein [K02875]
Dmoj_GI20870: uncharacterized protein [K02877]
Dmoj_GI23964: uncharacterized protein [K02877]
Dmoj_GI15202: uncharacterized protein [K02880]
Dmoj_GI12089: uncharacterized protein [K02883]
Dmoj_GI21298: uncharacterized protein [K02882]
Dmoj_GI19130: uncharacterized protein [K02885]
Dmoj_GI17481: uncharacterized protein [K02889]
Dmoj_GI15434: uncharacterized protein [K02891]
Dmoj_GI20545: uncharacterized protein [K02894]
Dmoj_GI16793: uncharacterized protein [K02893]
Dmoj_GI10058: uncharacterized protein [K02896]
Dmoj_GI18222: uncharacterized protein [K02896]
Dmoj_GI13487: uncharacterized protein [K02898]
Dmoj_GI10350: uncharacterized protein [K02901]
Dmoj_GI17959: uncharacterized protein [K02900]
Dmoj_GI12761: uncharacterized protein [K02903]
Dmoj_GI19001: uncharacterized protein [K02905]
Dmoj_GI10914: uncharacterized protein [K02908]
Dmoj_GI18417: uncharacterized protein [K02910]
Dmoj_GI23390: uncharacterized protein [K02912]
Dmoj_GI22901: uncharacterized protein [K02915]
Dmoj_GI16248: uncharacterized protein [K02918]
Dmoj_GI24500: uncharacterized protein [K02917]
Dmoj_GI11079: uncharacterized protein [K02920]
Dmoj_GI21554: uncharacterized protein [K02922]
Dmoj_GI15627: uncharacterized protein [K02921]
Dmoj_GI20680: uncharacterized protein [K02923]
Dmoj_GI16482: uncharacterized protein [K02927]
Dmoj_GI22486: uncharacterized protein [K02929]
Dmoj_GI13777: uncharacterized protein [K02941]
Dmoj_GI21657: uncharacterized protein [K02942]
Dmoj_GI24185: uncharacterized protein [K02863]
Dmoj_GI13684: uncharacterized protein [K02886]
Dmoj_GI16081: uncharacterized protein [K02906]
Dmoj_GI14673: uncharacterized protein [K02926]
Dmoj_GI10854: uncharacterized protein [K02939]
Dmoj_GI17030: uncharacterized protein [K02864]
Dmoj_GI24842: uncharacterized protein [K02867]
Dmoj_GI12941: uncharacterized protein [K02935]
Dmoj_GI15919: uncharacterized protein [K02874]
Dmoj_GI11913: uncharacterized protein [K02876]
Dmoj_GI21490: uncharacterized protein [K02878]
Dmoj_GI12794: uncharacterized protein [K02879]
Dmoj_GI19636: uncharacterized protein [K02881]
Dmoj_GI24767: uncharacterized protein [K02884]
Dmoj_GI13635: uncharacterized protein [K02887]
Dmoj_GI13461: uncharacterized protein [K02888]
Dmoj_GI15151: uncharacterized protein [K02890]
Dmoj_GI13167: uncharacterized protein [K02892]
Dmoj_GI23613: uncharacterized protein [K02895]
Dmoj_GI17889: uncharacterized protein [K02899]
Dmoj_GI15386: uncharacterized protein [K02902]
Dmoj_GI16457: uncharacterized protein [K02907]
Dmoj_GI23609: uncharacterized protein [K02911]
Dmoj_GI16131: uncharacterized protein [K02913]
Dmoj_GI19150: uncharacterized protein [K02914]
Dmoj_GI10454: uncharacterized protein [K02916]
Dmoj_GI11998: uncharacterized protein, isoform
Dmoj_GI23861: uncharacterized protein [K17418]
Dmoj_GI25608: uncharacterized protein [K17418]
Dmoj_GI14755: uncharacterized protein [K17419]
Dmoj_GI13938: uncharacterized protein [K17420]
Dmoj_GI22697: uncharacterized protein [K17421]
Dmoj_GI20877: uncharacterized protein [K17422]
Dmoj_GI11410: uncharacterized protein [K17423]
Dmoj_GI20015: uncharacterized protein [K17424]
Dmoj_GI24499: uncharacterized protein [K17425; EC 3.1.26.-]
Dmoj_GI22249: uncharacterized protein [K17426]
Dmoj_GI12544: uncharacterized protein [K17427]
Dmoj_GI22598: uncharacterized protein [K17428]
Dmoj_GI15702: uncharacterized protein [K17429]
Dmoj_GI16280: uncharacterized protein [K17430]
Dmoj_GI13240: uncharacterized protein [K17431]
Dmoj_GI17630: uncharacterized protein [K17432]
Dmoj_GI19194: uncharacterized protein [K17433]
Dmoj_GI21202: uncharacterized protein [K17434]
Dmoj_GI18974: uncharacterized protein [K17435]
Dmoj_GI22004: uncharacterized protein [K17436]
Dmoj_GI14554: uncharacterized protein [K17439]
